A KEGG organism pathway
Organism: Rhopilema esculentum (Eukaryotes > Animals > other Eumetazoa > Cnidarians)
Derived from the reference map by orthology, which does not show that the pathway is active here.
Only part of this genome's gene assignments is listed here.

Genes:
* 135696707: ribonucleases P/MRP protein subunit POP1-like [K01164; EC 3.1.26.5]
* 135687926: small subunit ribosomal RNA [K01979]
* 135688653: 5.8S ribosomal RNA [K01986]
* 135690755: casein kinase II subunit alpha-like [K03097; EC 2.7.11.1]
* 135693350: casein kinase II subunit beta [K03115]
* 135691272: translation initiation factor 6 [K03264]
* 135683058: uncharacterized protein LOC135683058 isoform X1 [K03537; EC 3.1.26.5]
* 135681261: ribonuclease P protein subunit p29-like [K03538; EC 3.1.26.5]
* 135685220: ribonuclease P protein subunit p30-like [K03539; EC 3.1.26.5]
* 135694165: ribonuclease 3-like [K03685; EC 3.1.26.3]
* 135682317: nucleolar GTP-binding protein [K06943]
* 135688078: serine/threonine-protein kinase RIO1-like [K07178; EC 2.7.11.1]
* 135687109: serine/threonine-protein kinase RIO2-like [K07179; EC 2.7.11.1]
* 135681745: 60S ribosomal export protein NMD3 [K07562]
* 135683921: GTP-binding nuclear protein Ran-like [K07936]
* 135694456: RNA 3'-terminal phosphate cyclase-like protein [K11108]
* 135686236: H/ACA ribonucleoprotein complex subunit 1 [K11128]
* 135696214: H/ACA ribonucleoprotein complex subunit 2 [K11129]
* 135691296: RNA-binding protein NOB1 [K11883]
* 135688315: 5'-3' exoribonuclease 1-like [K12618; EC 3.1.13.-]
* 135681202: 5'-3' exoribonuclease 2 [K12619; EC 3.1.13.-]
* 135691521: U4/U6 small nuclear ribonucleoprotein SNU13 [K12845]
* 135693990: oligoribonuclease [K13288; EC 3.1.-.-]
* 135684078: nuclear RNA export factor [K14284]
* 135690117: NTF2-related export protein 1/2 [K14285]
* 135685080: exportin-1-like [K14290]
* 135695018: N-acetyltransferase 10 [K14521; EC 2.3.1.-]
* 135684439: uncharacterized protein LOC135684439 [K14523; EC 3.1.26.5]
* 135692053: ribonuclease P protein subunit p20-like [K14527; EC 3.1.26.5]
* 135687249: ribosome assembly protein 1 [K14536; EC 3.6.5.-]
* 135689042: nuclear GTP-binding protein [K14537]
* 135692389: nuclear GTP-binding protein [K14538]
* 135687601: large subunit GTPase 1 [K14539; EC 3.6.1.-]
* 135696354: U3 small nucleolar RNA-associated protein 22 [K14544]
* 135690262: ribosomal RNA-processing protein 7 [K14545]
* 135681726: U3 small nucleolar RNA-associated protein 5 [K14546]
* 135690640: U3 small nucleolar RNA-associated protein 4 [K14548]
* 135687026: U3 small nucleolar RNA-associated protein 15 [K14549]
* 135694589: U3 small nucleolar RNA-associated protein 10 [K14550]
* 135682138: NET1-associated nuclear protein 1 (U3 small nucleolar RNA-associated protein 17) [K14552]
* 135686899: U3 small nucleolar RNA-associated protein 18 [K14553]
* 135686885: U3 small nucleolar RNA-associated protein 21 [K14554]
* 135689430: transducin beta-like protein 3 [K14555]
* 135694251: transducin beta-like protein 3 [K14555]
* 135685115: U3 small nucleolar RNA-associated protein 12 [K14556]
* 135686360: periodic tryptophan protein 2 [K14558]
* 135687389: U3 small nucleolar RNA-associated protein MPP10 [K14559]
* 135694730: U3 small nucleolar ribonucleoprotein protein IMP3 [K14560]
* 135691169: U3 small nucleolar ribonucleoprotein protein IMP4 [K14561]
* 135684775: rRNA 2'-O-methyltransferase fibrillarin [K14563; EC 2.1.1.-]
* 135695956: nucleolar protein 56 [K14564]
* 135681492: nucleolar protein 58 [K14565]
* 135692657: U3 small nucleolar RNA-associated protein 24 [K14566]
* 135683760: ribosomal RNA small subunit methyltransferase NEP1-like [K14568; EC 2.1.1.260]
* 135684322: ribosome biogenesis protein BMS1 [K14569]
* 135694621: ribosome biogenesis ATPase [K14571]
* 135685720: midasin [K14572]
* 135690914: nucleolar protein 4 [K14573]
* 135684032: ribosome maturation protein SDO1 [K14574]
* 135686897: ATPase family gene 2 protein homolog A-like [K14575]
* 135687615: adenylate kinase isoenzyme 6-like [K18532; EC 2.7.4.3]

The pathway described above: Ribosome biogenesis in eukaryotes - Rhopilema esculentum
KEGG pathway res03008
Class: Genetic Information Processing > Translation

Ribosomes are the cellular factories responsible for making proteins. In eukaryotes, ribosome biogenesis involves the production and correct assembly of four rRNAs and about 80 ribosomal proteins. It requires hundreds of factors not present in the mature particle. In the absence of these proteins, ribosome biogenesis is stalled and cell growth is terminated even under optimal growth conditions. The primary pre-rRNA transcript is assembled into the 90S pre-ribosome, which contains both 40S and 60S assembly factors. Within this complex, the pre-rRNA is cleaved. pre-60S ribosomes are subjected to several sequential processing steps in the nucleoplasm involving numerous assembly intermediates before it is exported to the cytoplasm and matured into the 60S ribosomal subunit. The pre-40S ribosome is matured to the small ribosomal subunit in the cytoplasm by cleavage.
